Cofactor and Prosthetic Group Biosynthesis in Marinobacter hydrocarbonoclasticus ATCC 49840
Subsystem of EMBL GEMs Marinobacter hydrocarbonoclasticus ATCC 49840, a genome-scale metabolic model of Marinobacter hydrocarbonoclasticus ATCC 49840. It holds 130 reactions and 130 genes.
The model file names no subsystems; reactions are grouped by the subsystem or pathway that their identifiers have in BiGG, VMH, KEGG or MetaCyc, so a group may be only a fragment of its pathway.

reaction | equation | compartment | EC | gene rule | PMID
ADCL: 4-aminobenzoate synthase | 4-amino-4-deoxychorismate → 4-Aminobenzoate + H+ + Pyruvate | cytosol | 4.1.3.38 | pabC or mltG | -
DHPS2: Dihydropteroate synthase | 4-Aminobenzoate + 6-hydroxymethyl-dihydropterin pyrophosphate → Dihydropteroate + Diphosphate | cytosol | 2.5.1.15 | folP | -
DHFS: Dihydrofolate synthase | ATP + Dihydropteroate + L-Glutamate → ADP + 7,8-Dihydrofolate + H+ + Phosphate | cytosol | 6.3.2.17 | folC | -
DHFR: Dihydrofolate reductase | 7,8-Dihydrofolate + H+ + NADPH ⇌ NADP+ + 5,6,7,8-Tetrahydrofolate | cytosol | 1.5.1.3 | MARHY_RS03905 | -
DXPS: 1-deoxy-D-xylulose 5-phosphate synthase | Glyceraldehyde 3-phosphate + H+ + Pyruvate → CO2 + 1-deoxy-D-xylulose 5-phosphate | cytosol | 2.2.1.7 | dxs | -
DXPRIi: 1-deoxy-D-xylulose reductoisomerase | 1-deoxy-D-xylulose 5-phosphate + H+ + NADPH → 2-C-methyl-D-erythritol 4-phosphate + NADP+ | cytosol | 1.1.1.267 | ispC | -
MEPCT: 2-C-methyl-D-erythritol 4-phosphate cytidylyltransferase | 2-C-methyl-D-erythritol 4-phosphate + CTP + H+ → 4-(cytidine 5'-diphospho)-2-C-methyl-D-erythritol + Diphosphate | cytosol | 2.7.7.60 | ispD | -
CDPMEK: 4-(cytidine 5'-diphospho)-2-C-methyl-D-erythritol kinase | 4-(cytidine 5'-diphospho)-2-C-methyl-D-erythritol + ATP → 2-phospho-4-(cytidine 5'-diphospho)-2-C-methyl-D-erythritol + ADP + H+ | cytosol | 2.7.1.148 | ispE | -
MECDPS: 2-C-methyl-D-erythritol 2,4-cyclodiphosphate synthase | 2-phospho-4-(cytidine 5'-diphospho)-2-C-methyl-D-erythritol → 2-C-methyl-D-erythritol 2,4-cyclodiphosphate + CMP | cytosol | 4.6.1.12 | ispF | -
MECDPDH2: 2C-methyl-D-erythritol 2,4 cyclodiphosphate dehydratase | 2-C-methyl-D-erythritol 2,4-cyclodiphosphate + NADH → 1-hydroxy-2-methyl-2-(E)-butenyl 4-diphosphate + H2O + NAD+ | cytosol | - | ispG or MARHY_RS13665 | -
DMPPS: 1-hydroxy-2-methyl-2-(E)-butenyl 4-diphosphate reductase (dmpp) | H+ + 1-hydroxy-2-methyl-2-(E)-butenyl 4-diphosphate + NADH → Dimethylallyl diphosphate + H2O + NAD+ | cytosol | 1.17.1.2 | rpsA | -
DMATT: Dimethylallyltranstransferase | Dimethylallyl diphosphate + Isopentenyl diphosphate → Geranyl diphosphate + Diphosphate | cytosol | 2.5.1.1 | ispA | -
GRTT: Geranyltranstransferase | Geranyl diphosphate + Isopentenyl diphosphate → Farnesyl diphosphate + Diphosphate | cytosol | 2.5.1.10 | ispA | -
HEMEOS: Heme O synthase | Farnesyl diphosphate + H2O + Protoheme → Heme O + Diphosphate | cytosol | 2.5.1.- | cyoE | -
OCTDPS: Octaprenyl pyrophosphate synthase | Farnesyl diphosphate + 5 Isopentenyl diphosphate → All-trans-Octaprenyl diphosphate + 5 Diphosphate | cytosol | 2.5.1.90 | ispB | -
DHNAOT4: 1,4-dihydroxy-2-naphthoate octaprenyltransferase | 1,4-Dihydroxy-2-naphthoate + H+ + All-trans-Octaprenyl diphosphate → 2-Demethylmenaquinol 8 + CO2 + Diphosphate | cytosol | 2.5.1.74 | MARHY_RS17795 | -
AMMQLT8: S-adenosylmethione:2-demthylmenaquinole methyltransferase (menaquinone 8) | 2-Demethylmenaquinol 8 + S-Adenosyl-L-methionine → S-Adenosyl-L-homocysteine + H+ + Menaquinol 8 | cytosol | 2.1.1.163 | MARHY_RS08690 or ubiE | -
HBZOPT: Hydroxybenzoate octaprenyltransferase | 4-Hydroxybenzoate + All-trans-Octaprenyl diphosphate → 3-Octaprenyl-4-hydroxybenzoate + Diphosphate | cytosol | 2.5.1.39 | ubiA | -
OPHBDC: Octaprenyl-hydroxybenzoate decarboxylase | 3-Octaprenyl-4-hydroxybenzoate + H+ → 2-Octaprenylphenol + CO2 | cytosol | 4.1.1.98 | ubiD | -
OPHHX: 2-Octaprenylphenol hydroxylase | 2-Octaprenylphenol + 0.5 O2 → 2-Octaprenyl-6-hydroxyphenol | cytosol | - | ubiB | -
UDCPDPS: Undecaprenyl diphosphate synthase | Farnesyl diphosphate + 8 Isopentenyl diphosphate → 8 Diphosphate + Undecaprenyl diphosphate | cytosol | 2.5.1, 2.5.1.31, 2.5.1. | uppS | -
IPDPS: 1-hydroxy-2-methyl-2-(E)-butenyl 4-diphosphate reductase (ipdp) | H+ + 1-hydroxy-2-methyl-2-(E)-butenyl 4-diphosphate + NADH → H2O + Isopentenyl diphosphate + NAD+ | cytosol | 1.17.1.2 | rpsA or ispH | -
PDX5PS: Pyridoxine 5'-phosphate synthase | 1-deoxy-D-xylulose 5-phosphate + NAD+ + O-Phospho-4-hydroxy-L-threonine → CO2 + H+ + 2 H2O + NADH + Pyridoxine 5'-phosphate + Phosphate | cytosol | - | pdxJ and pdxA | -
PDX5POi: Pyridoxine 5'-phosphate oxidase | O2 + Pyridoxine 5'-phosphate → Hydrogen peroxide + Pyridoxal 5'-phosphate | cytosol | 1.4.3.5 | pdxH or MARHY_RS12710 | -
ALATA_D2: D-alanine transaminase | D-Alanine + Pyridoxal 5'-phosphate → Pyridoxamine 5'-phosphate + Pyruvate | cytosol | - | glyA | -
PYAM5PO: Pyridoxamine 5'-phosphate oxidase | H2O + O2 + Pyridoxamine 5'-phosphate → Hydrogen peroxide + Ammonium + Pyridoxal 5'-phosphate | cytosol | 1.4.3.5 | pdxH or MARHY_RS12710 | -
ALATA_L2: Alanine transaminase | L-Alanine + Pyridoxal 5'-phosphate → Pyridoxamine 5'-phosphate + Pyruvate | cytosol | - | glyA | -
THZPSN: Thiazole phosphate synthesis | ATP + L-Cysteine + 1-deoxy-D-xylulose 5-phosphate + L-Tyrosine → 4-Methyl-5-(2-phosphoethyl)-thiazole + L-Alanine + AMP + CO2 + H+ + H2O + Diphosphate + 4-Hydroxy-benzyl alcohol | cytosol | - | thiL or mnmC | -
TMPPP: Thiamine-phosphate diphosphorylase | 2-Methyl-4-amino-5-hydroxymethylpyrimidine diphosphate + 4-Methyl-5-(2-phosphoethyl)-thiazole + H+ → Diphosphate + Thiamin monophosphate | cytosol | 2.5.1.3 | thiE | -
TMPK: Thiamine-phosphate kinase | ATP + Thiamin monophosphate → ADP + Thiamine diphosphate | cytosol | 2.7.4.16 | thiL or thiI | -
TDP: Thiamin pyrophosphatase | H2O + Thiamine diphosphate → H+ + Phosphate + Thiamin monophosphate | cytosol | 3.6.1.15 | MARHY_RS07405 | -
THZPSN3: Thiazole phosphate synthesis | ATP + Dehydroglycine + 1-deoxy-D-xylulose 5-phosphate + H+ + IscS with bound sulfur + NADPH → 4-Methyl-5-(2-phosphoethyl)-thiazole + AMP + CO2 + 2 H2O + IscS sulfur acceptor protein + NADP+ + Diphosphate | cytosol | - | - | -
ICYSDS: ISC Cysteine desulfuration | L-Cysteine + IscS sulfur acceptor protein → L-Alanine + IscS with bound sulfur | cytosol | - | MARHY_RS10250 | -
MOADSUx: MoaD sulfuration (nadh, assumed) | IscS with bound sulfur + MoaD Protein with bound AMP + NADH → AMP + IscS sulfur acceptor protein + MoaD Protein with thiocarboxylate + NAD+ | cytosol | - | MARHY_RS10250 and moaD | -
MPTS: Molybdopterin synthase | Cyclic pyranopterin monophosphate + Cu2+ + 2 MoaD Protein with thiocarboxylate → 5 H+ + 2 MoaD Protein with carboxylate + Molybdopterin | cytosol | - | MARHY_RS01880 and moaD | -
MPTSS: Molybdopterin synthase sulfurylase | ATP + H+ + MoaD Protein with carboxylate → MoaD Protein with bound AMP + Diphosphate | cytosol | - | MARHY_RS04240 | -
MPTAT: Molybdopterin adenylyltransferase | ATP + H+ + Molybdopterin → Adenylated molybdopterin + Diphosphate | cytosol | 2.7.7.75 | moaB | -
BMOCOS: Bis-molybdenum cofactor synthase | Molybdenum cofactor + Adenylated molybdopterin → AMP + Bis-molybdenum cofactor + Cu2+ | cytosol | - | MARHY_RS01890 | -
BMOGDS1: Bis-molybdopterin guanine dinucleotide synthase (single GDP) | Bis-molybdenum cofactor + GTP + H+ → Bis-molybdopterin mono-guanine dinucleotide + Diphosphate | cytosol | - | mobA | -
BMOGDS2: Bis-molybdopterin guanine dinucleotide synthase | Bis-molybdopterin mono-guanine dinucleotide + GTP + H+ → Bis-molybdopterin guanine dinucleotide + Diphosphate | cytosol | - | mobA | -
MOCOS: Molybdenum cofactor synthase | 2 H+ + Molybdate + Adenylated molybdopterin → AMP + Cu2+ + H2O + Molybdenum cofactor | cytosol | - | MARHY_RS01890 | -
AMMQT8_2: S-adenosylmethione:2-demethylmenaquinone methyltransferase | 2-Demethylmenaquinone 8 + S-Adenosyl-L-methionine → S-Adenosyl-L-homocysteine + H+ + Menaquinone 8 | cytosol | - | rraA or ubiE | -
AMPMS2: 4-amino-2-methyl-5-phosphomethylpyrimidine synthetase | 5-amino-1-(5-phospho-D-ribosyl)imidazole + H2O + NAD+ → 4-Amino-2-methyl-5-phosphomethylpyrimidine + 2 Formate + 3 H+ + NADH | cytosol | - | thiC | -
PMPK: Phosphomethylpyrimidine kinase | 4-Amino-2-methyl-5-phosphomethylpyrimidine + ATP → 2-Methyl-4-amino-5-hydroxymethylpyrimidine diphosphate + ADP | cytosol | 2.7.4.7 | thiE or thiD | -
2MAHMP: 2-Methyl-4-amino-5-hydroxymethylpyrimidine diphosphatase | 2-Methyl-4-amino-5-hydroxymethylpyrimidine diphosphate + H2O → 4-Amino-2-methyl-5-phosphomethylpyrimidine + H+ + Phosphate | cytosol | - | MARHY_RS07405 | -
ASP1DC: Aspartate 1-decarboxylase | L-Aspartate + H+ → Beta-Alanine + CO2 | cytosol | 4.1.1.15 | panP | -
PANTS: Pantothenate synthase | Beta-Alanine + ATP + (R)-Pantoate → AMP + H+ + (R)-Pantothenate + Diphosphate | cytosol | 6.3.2.1 | panC | -
PNTK: Pantothenate kinase | ATP + (R)-Pantothenate → D-4'-Phosphopantothenate + ADP + H+ | cytosol | 2.7.1.33 | MARHY_RS02695 | -
PPNCL2: Phosphopantothenate-cysteine ligase | D-4'-Phosphopantothenate + CTP + L-Cysteine → N-((R)-4-Phosphopantothenoyl)-L-cysteine + CMP + H+ + Diphosphate | cytosol | 6.3.2.5 | coaBC | -
PPCDC: Phosphopantothenoylcysteine decarboxylase | N-((R)-4-Phosphopantothenoyl)-L-cysteine + H+ → CO2 + Pantetheine 4'-phosphate | cytosol | 4.1.1.36 | coaBC | -
PTPATi: Pantetheine-phosphate adenylyltransferase | ATP + H+ + Pantetheine 4'-phosphate → Dephospho-CoA + Diphosphate | cytosol | 2.7.7.3 | coaD | -
DPCOAK: Dephospho-CoA kinase | ATP + Dephospho-CoA → ADP + CoA + H+ | cytosol | 2.7.1.24 | coaE | -
ASPO6: L-aspartate oxidase | L-Aspartate + O2 → H+ + Hydrogen peroxide + Iminoaspartate | cytosol | 1.4.3.16 | WP_011785729.1 | -
QULNS: Quinolinate synthase | Dihydroxyacetone phosphate + Iminoaspartate → 2 H2O + Phosphate + Quinolinate | cytosol | 2.5.1.72 | nadA | -
NNDPR: Nicotinate-nucleotide diphosphorylase (carboxylating) | 2 H+ + 5-Phospho-alpha-D-ribose 1-diphosphate + Quinolinate → CO2 + Nicotinate D-ribonucleotide + Diphosphate | cytosol | 2.4.2.19 | nadC | -
BTS2: Biotin synthase (ala-L producing) | L-Cysteine + Dethiobiotin → L-Alanine + Biotin + 2 H+ | cytosol | - | bioB | -
BTS3r: Biotin synthase | Dethiobiotin + 2 Sulfur ⇌ Biotin + Hydrogen sulfide | cytosol | 2.8.1.6 | - | -
BTS4: Biotin synthase | S-Adenosyl-L-methionine + Dethiobiotin + Sulfur → Biotin + 5'-Deoxyadenosine + H+ + L-Methionine | cytosol | 2.8.1.6 | bioB | -
5DOAN: 5'-deoxyadenosine nuclosidase | 5'-Deoxyadenosine + H2O → 5'-deoxyribose + Adenine | cytosol | - | - | -
CHRPL: Chorismate pyruvate lyase | Chorismate → 4-Hydroxybenzoate + Pyruvate | cytosol | 4.1.3.40 | MARHY_RS16660 | -
CPMPS: Cyclic pyranopterin monophosphate synthase | GTP + H2O → Cyclic pyranopterin monophosphate + Diphosphate | cytosol | 4.1.99.18 | moaC and moaA | -
DB4PS: 3,4-Dihydroxy-2-butanone-4-phosphate synthase | D-Ribulose 5-phosphate → 3,4-dihydroxy-2-butanone 4-phosphate + Formate + H+ | cytosol | 4.1.99.12 | ribBA | -
RBFSa: Riboflavin synthase | 4-(1-D-Ribitylamino)-5-aminouracil + 3,4-dihydroxy-2-butanone 4-phosphate → 6,7-Dimethyl-8-(1-D-ribityl)lumazine + 2 H2O + Phosphate | cytosol | 2.5.1.78 | ribH or MARHY_RS06515 | -
RBFSb: Riboflavin synthase | 2 6,7-Dimethyl-8-(1-D-ribityl)lumazine → 4-(1-D-Ribitylamino)-5-aminouracil + Riboflavin | cytosol | 2.5.1.9 | - | -
RBFK: Riboflavin kinase | ATP + Riboflavin → ADP + FMN + H+ | cytosol | 2.7.1.26 | ribF | -
FMNAT: FMN adenylyltransferase | ATP + FMN + H+ → FAD + Diphosphate | cytosol | 2.7.7.2 | ribF | -
FMNRx: FMN reductase | FMN + H+ + NADH → Reduced FMN + NAD+ | cytosol | 1.5.1.42 | MARHY_RS14910 or MARHY_RS01910 or MARHY_RS17850 | -
FMNRx2: FMN reductase | FMN + H+ + NADPH → Reduced FMN + NADP+ | cytosol | 1.5.1.39 | MARHY_RS14910 or MARHY_RS01910 | -
E4PD: Erythrose 4-phosphate dehydrogenase | D-Erythrose 4-phosphate + H2O + NAD+ ⇌ 4-Phospho-D-erythronate + 2 H+ + NADH | cytosol | 1.2.1.72 | MARHY_RS14195 or MARHY_RS16875 | -
PERD: Erythronate 4-phosphate (4per) dehydrogenase | 4-Phospho-D-erythronate + NAD+ ⇌ H+ + NADH + 2-Oxo-3-hydroxy-4-phosphobutanoate | cytosol | 1.1.1.290 | pdxB | -
OHPBAT: O-Phospho-4-hydroxy-L-threonine:2-oxoglutarate aminotransferase | L-Glutamate + 2-Oxo-3-hydroxy-4-phosphobutanoate ⇌ 2-Oxoglutarate + O-Phospho-4-hydroxy-L-threonine | cytosol | 2.6.1.52 | serC | -
4HTHRS: 4-Hydroxy-L-threonine synthase | H2O + O-Phospho-4-hydroxy-L-threonine → 4-Hydroxy-L-threonine + Phosphate | cytosol | 4.2.3.1 | thrC | -
FADRx: FAD reductase | FAD + H+ + NADH → FADH2 + NAD+ | cytosol | 1.5.1.45 | MARHY_RS01910 | -
GLUCYS: Gamma-glutamylcysteine synthetase | ATP + L-Cysteine + L-Glutamate → ADP + Gamma-L-Glutamyl-L-cysteine + H+ + Phosphate | cytosol | 6.3.2.2 | gshA | -
GTHS: Glutathione synthetase | ATP + Gamma-L-Glutamyl-L-cysteine + Glycine → ADP + Reduced glutathione + H+ + Phosphate | cytosol | 6.3.2.3 | gshB | -
FALGTHLs: Formaldehyde glutathione ligase (spontaneous) | Formaldehyde + Reduced glutathione ⇌ Hydroxymethylglutathione | cytosol | 4.4.1.22 | none (spontaneous) | -
FALDH2: Formaldehyde dehydrogenase | Hydroxymethylglutathione + NAD+ ⇌ S-Formylglutathione + H+ + NADH | cytosol | 1.1.1, 1.1.1.284 | MARHY_RS01295 or WP_041654585.1 | -
SFGTHi: S-Formylglutathione hydralase | S-Formylglutathione + H2O → Formate + Reduced glutathione + H+ | cytosol | 3.1.2.12 | fghA | -
GTHOr: Glutathione oxidoreductase | Oxidized glutathione + H+ + NADPH ⇌ 2 Reduced glutathione + NADP+ | cytosol | 1.8.1.7 | MARHY_RS09325 or gorA | -
GTHRDHpp: Glutathione hydralase (periplasmic) | Reduced glutathione + H2O → Cys-Gly + L-Glutamate | periplasm | 3.4.19, 3.4.19.13 | ggt | -
GTPCI: GTP cyclohydrolase I | GTP + H2O → 2-Amino-4-hydroxy-6-(erythro-1,2,3-trihydroxypropyl)dihydropteridine triphosphate + Formate + H+ | cytosol | 3.5.4.16 | folE | -
DNTPPA: Dihydroneopterin triphosphate pyrophosphatase | 2-Amino-4-hydroxy-6-(erythro-1,2,3-trihydroxypropyl)dihydropteridine triphosphate + H2O → Dihydroneopterin monophosphate + H+ + Diphosphate | cytosol | 3.6.1.67 | MARHY_RS03285 or MARHY_RS03855 or MARHY_RS04645 or MARHY_RS07260 or recQ | -
DNMPPA: Dihydroneopterin monophosphate dephosphorylase | Dihydroneopterin monophosphate + H2O → Dihydroneopterin + Phosphate | cytosol | 3.6.1.- | MARHY_RS03285 or MARHY_RS04645 or MARHY_RS07260 or recQ or MARHY_RS09485 | -
DHNPA2r: Dihydroneopterin aldolase reversible | Dihydroneopterin ⇌ 6-hydroxymethyl dihydropterin + Glycolaldehyde | cytosol | 4.1.2.25 | folB | -
HPPK2: 6-hydroxymethyl-dihydropterin pyrophosphokinase | 6-hydroxymethyl dihydropterin + ATP → 6-hydroxymethyl-dihydropterin pyrophosphate + AMP + H+ | cytosol | 2.7.6.3 | folK or folK | -
GTPCII2: GTP cyclohydrolase II (25drapp) | GTP + 3 H2O → 2,5-Diamino-6-(ribosylamino)-4-(3H)-pyrimidinone 5'-phosphate + Formate + 2 H+ + Diphosphate | cytosol | 3.5.4.25 | ribA | -
DHPPDA2: Diaminohydroxyphosphoribosylaminopryrimidine deaminase (25drapp) | 2,5-Diamino-6-(ribosylamino)-4-(3H)-pyrimidinone 5'-phosphate + H+ + H2O → 5-Amino-6-(5'-phosphoribosylamino)uracil + Ammonium | cytosol | 3.5.4.26 | MARHY_RS07785 or ribD | -
APRAUR: 5-amino-6-(5-phosphoribosylamino)uracil reductase | 5-Amino-6-(5'-phosphoribosylamino)uracil + H+ + NADPH → 5-Amino-6-(5'-phosphoribitylamino)uracil + NADP+ | cytosol | 1.1.1.193 | MARHY_RS07785 or ribD | -
PMDPHT: Pyrimidine phosphatase | 5-Amino-6-(5'-phosphoribitylamino)uracil + H2O → 4-(1-D-Ribitylamino)-5-aminouracil + Phosphate | cytosol | 3.1.3.- | - | -
GTPDPK: GTP diphosphokinase | ATP + GTP → AMP + Guanosine 3'-diphosphate 5'-triphosphate + H+ | cytosol | 2.7.6.5 | relA | -
GTPDPDP: Guanosine-5'-triphosphate,3'-diphosphate diphosphatase | Guanosine 3'-diphosphate 5'-triphosphate + H2O → H+ + Phosphate + Guanosine 3',5'-bis(diphosphate) | cytosol | 3.6.1.40 | WP_014420339.1 | -
PPGPPDP: Guanosine-3',5'-bis(diphosphate) 3'-diphosphatase | H2O + Guanosine 3',5'-bis(diphosphate) → GDP + Diphosphate | cytosol | 3.1.7.2 | MARHY_RS02270 | -
HETZK: Hydroxyethylthiazole kinase | 4-Methyl-5-(2-hydroxyethyl)-thiazole + ATP → 4-Methyl-5-(2-phosphoethyl)-thiazole + ADP + H+ | cytosol | 2.7.1.50 | - | -
HMPK1: Hydroxymethylpyrimidine kinase (ATP) | 4-Amino-5-hydroxymethyl-2-methylpyrimidine + ATP → 4-Amino-2-methyl-5-phosphomethylpyrimidine + ADP + H+ | cytosol | 2.7.1.49 | cysZ or thiE or thiD | -
LIPOCT: Lipoyl(octanoyl) transferase | H+ + Octanoyl-ACP (n-C8:0ACP) → Acyl carrier protein + Octanoate (protein bound) | cytosol | - | lipB | -
LIPOS: Lipoate synthase | [4Fe-4S] iron-sulfur cluster + 2 S-Adenosyl-L-methionine + H+ + NAD+ + Octanoate (protein bound) → [2Fe-2S] iron-sulfur cluster + 2 5'-Deoxyadenosine + 2 Fe2+ + Lipoate (protein bound) + 2 L-Methionine + NADH | cytosol | - | lipA | -
BTS5: Biotin synthase | [2Fe-2S] iron-sulfur cluster + S-Adenosyl-L-methionine + Dethiobiotin → [2Fe-1S] desulfurated iron-sulfur cluster + Biotin + 5'-Deoxyadenosine + H+ + L-Methionine | cytosol | - | bioB | -
S2FE2SR: SUF [2Fe-2S] regeneration | [2Fe-1S] desulfurated iron-sulfur cluster + ATP + H2O + SufBCD scaffold complex + SufSE with bound sulfur → ADP + 5 H+ + Phosphate + SufBCD with bound [2Fe-2S] cluster + SufSE sulfur acceptor complex | cytosol | - | sufC and MARHY_RS14765 and sufB and sufD and MARHY_RS14780 | -
S2FE2SS2: SUF [2Fe-2S] Synthesis II | ATP + FADH2 + 2 Fe2+ + H2O + SufBCD with bound [2Fe-2S] cluster + 2 SufSE with bound sulfur → ADP + FAD + 7 H+ + Phosphate + SufBCD with two bound [2Fe-2S] clusters + 2 SufSE sulfur acceptor complex | cytosol | - | - | -
S4FE4SR: SUF [4Fe-4S] Reduction | FADH2 + 2 H+ + SufBCD with two bound [2Fe-2S] clusters → FAD + SufBCD with bound [4Fe-4S] cluster | cytosol | - | sufC and sufB and sufD | -
S4FE4ST: SUF [4Fe-4S] Transfer | 4 H+ + SufBCD with bound [4Fe-4S] cluster → [4Fe-4S] iron-sulfur cluster + SufBCD scaffold complex | cytosol | - | sufC and MARHY_RS14770 and sufB and sufD | -
FESD1s: Iron-sulfur cluster damage (peroxide, spontaneous) | 2 [4Fe-4S] iron-sulfur cluster + 2 H+ + Hydrogen peroxide → 2 [3Fe-4S] damaged iron-sulfur cluster + 2 Fe3+ + 2 H2O | cytosol | - | none (spontaneous) | -
FESR: Iron-sulfur cluster repair | [3Fe-4S] damaged iron-sulfur cluster + Fe2+ → [4Fe-4S] iron-sulfur cluster | cytosol | - | ytfE | -
FESD2s: Iron-sulfur cluster damage (nitrous oxide, spontaneous) | 2 [4Fe-4S] iron-sulfur cluster + 2 H+ + 2 Nitric oxide → 2 [3Fe-4S] damaged iron-sulfur cluster + 2 Fe3+ + H2O + Nitrous oxide | cytosol | - | none (spontaneous) | -
FE3Ri: Fe(III) reduction | FADH2 + 2 Fe3+ → FAD + 2 Fe2+ + 2 H+ | cytosol | - | MARHY_RS01910 | -
FCLT: Ferrochelatase | Fe2+ + Protoporphyrin → 2 H+ + Protoheme | cytosol | 4.99.1.1 | hemH | -
SHCHF: Sirohydrochlorin ferrochelatase | Fe2+ + Sirohydrochlorin → 3 H+ + Siroheme | cytosol | 4.99.1.4 | WP_014421390.1 or cobA | -
SCYSDS: SUF Cysteine desulfuration | L-Cysteine + SufSE sulfur acceptor complex → L-Alanine + SufSE with bound sulfur | cytosol | - | MARHY_RS14765 and MARHY_RS14780 | -
S2FE2ST: SUF [2Fe-2S] Transfer | 4 H+ + SufBCD with bound [2Fe-2S] cluster → [2Fe-2S] iron-sulfur cluster + SufBCD scaffold complex | cytosol | - | sufC and MARHY_RS14770 and sufB and sufD | -
MOHMT: 3-methyl-2-oxobutanoate hydroxymethyltransferase | 3-Methyl-2-oxobutanoate + H2O + 5,10-Methylenetetrahydrofolate → 2-Dehydropantoate + 5,6,7,8-Tetrahydrofolate | cytosol | 2.1.2.11 | panB | -
DPR: 2-dehydropantoate 2-reductase | 2-Dehydropantoate + H+ + NADPH → NADP+ + (R)-Pantoate | cytosol | 1.1.1.169 | MARHY_RS11070 | -
NADDP: NAD diphosphatase | H2O + NAD+ → AMP + 2 H+ + NMN | cytosol | 3.6.1.9 | WP_011785694.1 or ligA | -
NMNAT: Nicotinamide-nucleotide adenylyltransferase | ATP + H+ + NMN → NAD+ + Diphosphate | cytosol | 2.7.7.18 | nadD or MARHY_RS11440 | -
NADK: NAD kinase | ATP + NAD+ → ADP + H+ + NADP+ | cytosol | 2.7.1.23 | MARHY_RS05835 | -
NADS1: NAD synthase (nh3) | ATP + Deamino-NAD+ + Ammonium → AMP + H+ + NAD+ + Diphosphate | cytosol | 6.3.1.5 | MARHY_RS03590 | -
NPHS: Naphthoate synthase | O-Succinylbenzoyl-CoA → CoA + 1,4-Dihydroxy-2-naphthoate | cytosol | 4.1.3.36 | MARHY_RS11005 | -
RNMK: Ribosylnicotinamide kinase | ATP + N Ribosylnicotinamide C11H15N2O5 → ADP + H+ + NMN | cytosol | 2.7.1.22 | - | -
TYRL: Tyrosine lyase | S-Adenosyl-L-methionine + NADPH + L-Tyrosine → P-Cresol + 5'-Deoxyadenosine + Dehydroglycine + H+ + L-Methionine + NADP+ | cytosol | 4.1.99.19 | MARHY_RS16205 | -
CPPPGO: Coproporphyrinogen oxidase (O2 required) | Coproporphyrinogen III + 2 H+ + O2 → 2 CO2 + 2 H2O + Protoporphyrinogen IX | cytosol | 1.3.3.3 | hemF or MARHY_RS08625 | -
PPPGO: Protoporphyrinogen oxidase (aerobic) | 1.5 O2 + Protoporphyrinogen IX → 3 H2O + Protoporphyrin | cytosol | 1.3.3.4 | hemJ or prmC | -
CPPPGO2: Oxygen Independent coproporphyrinogen-III oxidase | 2 S-Adenosyl-L-methionine + Coproporphyrinogen III → 2 CO2 + 2 5'-Deoxyadenosine + 2 L-Methionine + Protoporphyrinogen IX | cytosol | 1.3.99.22 | hemW or hemN | -
G1SAT: Glutamate-1-semialdehyde aminotransferase | L-Glutamate 1-semialdehyde ⇌ 5-Amino-4-oxopentanoate | cytosol | 5.4.3.8 | hemL | -
PPBNGS: Porphobilinogen synthase | 2 5-Amino-4-oxopentanoate → H+ + 2 H2O + Porphobilinogen | cytosol | 4.2.1.24 | WP_050999028.1 | -
HMBS: Hydroxymethylbilane synthase | H2O + 4 Porphobilinogen → Hydroxymethylbilane + 4 Ammonium | cytosol | 4.3.1.8 | hemC | -
UPP3S: Uroporphyrinogen-III synthase | Hydroxymethylbilane → H2O + Uroporphyrinogen III | cytosol | 4.2.1.75 | MARHY_RS01925 | -
UPP3MT: Uroporphyrinogen methyltransferase | 2 S-Adenosyl-L-methionine + Uroporphyrinogen III → 2 S-Adenosyl-L-homocysteine + Dihydrosirohydrochlorin + H+ | cytosol | 2.1.1.107 | WP_014421390.1 or cobA or WP_050999039.1 | -
SHCHD2: Sirohydrochlorin dehydrogenase (NAD) | Dihydrosirohydrochlorin + NAD+ → H+ + NADH + Sirohydrochlorin | cytosol | 1.3.1.76 | WP_014421390.1 or cobA | -
UPPDC1: Uroporphyrinogen decarboxylase (uroporphyrinogen III) | 4 H+ + Uroporphyrinogen III → 4 CO2 + Coproporphyrinogen III | cytosol | 4.1.1.37 | hemE | -
GLUTRR: Glutamyl-tRNA reductase | L-Glutamyl-tRNA(Glu) + H+ + NADPH → L-Glutamate 1-semialdehyde + NADP+ + TRNA (Glu) | cytosol | 1.2.1.70 | hemA | -
GLUTRS: Glutamyl-tRNA synthetase | ATP + L-Glutamate + TRNA (Glu) → AMP + L-Glutamyl-tRNA(Glu) + Diphosphate | cytosol | 6.1.1.24 | gltX or gluQRS | -